MapMan bin: Carbohydrate metabolism > fermentation > acetic acid biosynthesis > aldehyde dehydrogenase (ALDH2B)
Species: Cucumis sativus L.
Database: MapMan bin assignment (PLAZA 5.0)
Identifier: 3.11.1.3
Parent bin: Carbohydrate metabolism > fermentation > acetic acid biosynthesis

Genes assigned to this bin (2):
- CsaV3_1G001600
- CsaV3_2G004110
